Imatinib and chronic myeloid leukemia
Organism: Canis familiaris. WikiPathways WP3640.
This pathway was inferred from Homo sapiens pathway WP3640.gpml (WP3640_r142089) with a 95.0% conversion rate.
Classified as: chronic myeloid leukemia; hematopoietic stem cell; monocyte; disease pathway; chronic myeloid leukemia pathway; myeloid leukocyte; erythrocyte

Hematopoietic Stem Cells found in bone marrow can differentiate into Monocytes and Erythrocytes, or in the case of Chronic Myeloid Leukemia (CML), they can continue to proliferate, undifferentiated, in blood. CML is caused by the Philadelphia translocation (Ph), which puts ABL behind BCR. The BRC-ABL fusion is a constitutively on tyrosine kinase that indirectly counteracts erythroid differentiation, thus promoting the continued proliferation underlying CML. Imatinib is a tyrosine kinase inhibitor that binds ABL and in turn promotes healthy erythroid differentiation by counteracting BRC-ABL activity. Imatinib resistance can be conferred by the over-expression of ABC drug transporters and competitive binding kinases.


The pathway diagram above aligns molecules with the cell fates they promote, to help keep track of inhibition-of-inhibition-of-inhibition sequences, for example. The known mechanisms of imatinib resistance are at the bottom, under CML cell fate and are shown interacting with imatinib, which is under the erythrocyte cell fate. 

Proteins on this pathway have targeted assays available via the CPTAC Assay Portal.

Interactions (the order is not curated; it follows the arrows of the diagram):
1. vesicle -> vesicle
2. SPRED2 -> [Erythroid differentiation]
3. LYL1 -> [Erythroid differentiation]
4. LYL1 -| [Monocyte differentiation]
5. FLT1 -> [Monocyte differentiation]
6. CSF1R -> GAB2
7. GAB2 -> [Monocyte differentiation]
8. (PIM1, PIM2) -> MYC
9. MYC -> SKP2 (PMID 22710719)
10. MYC drives transcription or translation of PVT1 RNA (PMID 17503467)
11. SKP2 -| CDKN1B
12. CDKN1B -| [G1/S cell cycle transition]
13. [G1/S cell cycle transition] -> [Proliferation]
14. PVT1 RNA -> MYC
15. PVT1 RNA -> NOP2
16. FOXO3 drives transcription or translation of GADD45A (inhibited by MYC; PMID 21835778)
17. GADD45A -| [G1/S cell cycle transition]
18. (BCR, ABL1) -> SKP2
19. BCR is linked to ABL1
20. (ABCB1, ABCG2) -| Imatinib
21. Imatinib -| ABL1
22. Imatinib -| (KIT, PDGFRA, PDGFRB, CSF1R)

Genes and proteins (20): BCR, ABL1, MYC, ABCB1, ABCG2, KIT, PDGFRA, PDGFRB, CDKN1B, SKP2, CSF1R, GADD45A, FOXO3, NOP2, SPRED2, LYL1, PIM1, PIM2, GAB2, FLT1

Metabolites: Imatinib

Linked pathways: Erythroid differentiation; Proliferation; G1/S cell cycle transition; Monocyte differentiation
Diagram labels: Proliferating CML cell; Differentiated erythrocyte; Monocyte; Blood; Bone marrow; Hematopoietic stem cell (HSC); Transport; Competitive binding
Literature for components:
- PVT1 RNA: PMID 25883951
- SKP2: PMID 15833859
References:
- Colombo T et al. (2015) PVT1: a rising star among oncogenic long noncoding RNAs. Biomed Res Int. PMID 25883951
- Eechoute K et al. (2011) Drug transporters and imatinib treatment: implications for clinical practice. Clin Cancer Res. PMID 21163869
- Daub H et al. (2004) Strategies to overcome resistance to targeted protein kinase inhibitors. Nat Rev Drug Discov. PMID 15573099
- Amente S et al. (2011) Myc and PI3K/AKT signaling cooperatively repress FOXO3a-dependent PUMA and GADD45a gene expression. Nucleic Acids Res. PMID 21835778
- Gómez-Casares MT et al. (2013) MYC antagonizes the differentiation induced by imatinib in chronic myeloid leukemia cells through downregulation of p27(KIP1.). Oncogene. PMID 22710719
- Carramusa L et al. (2007) The PVT-1 oncogene is a Myc protein target that is overexpressed in transformed cells. J Cell Physiol. PMID 17503467
- Andreu EJ et al. (2005) BCR-ABL induces the expression of Skp2 through the PI3K pathway to promote p27Kip1 degradation and proliferation of chronic myelogenous leukemia cells. Cancer Res. PMID 15833859
- Scheinfeld N (2006) A comprehensive review of imatinib mesylate (Gleevec) for dermatological diseases. J Drugs Dermatol. PMID 16485879